A KEGG organism pathway
Organism: Paraflavitalea soli (Prokaryotes > Bacteria > Bacteroidota > Paraflavitalea)
The steps and any description are KEGG's general ones. This genome's genes are matched to them by orthology.

Reactions:
* Benzoyl phosphate => Benzoate. Benzoyl phosphate + H2O <=> Benzoate + Orthophosphate (R01421, EC 3.6.1.7). Catalysed by acylphosphatase: D3H65_20025.
* Phenol => 4-Hydroxybenzoate. 4-Hydroxybenzoate <=> Phenol + CO2 (R01238, EC 4.1.1.61). Catalysed by flavin prenyltransferase: D3H65_30785.

The pathway described above: Aminobenzoate degradation - Paraflavitalea soli
KEGG pathway pseg00627
Class: Metabolism > Xenobiotics biodegradation and metabolism
